Glycolysis in Congregibacter litoralis KT71
Subsystem of EMBL GEMs Congregibacter litoralis KT71, a genome-scale metabolic model of Congregibacter litoralis KT71. It holds 3 reactions and 1 gene.
The model file names no subsystems; reactions are grouped by the subsystem or pathway that their identifiers have in BiGG, VMH, KEGG or MetaCyc, so a group may be only a fragment of its pathway.

- ATP + 2 H+ + 2-Dehydro-D-gluconate → ADP + 6-Phospho-2-dehydro-D-gluconate in the cytosol. Dehydrogluconokinase (EC 2.7.1.13), no gene assigned.
- NADPH + 6-Phospho-2-dehydro-D-gluconate ⇌ 6-Phospho-D-gluconate + 2 H+ + NADP+ in the cytosol. Phosphogluconate 2 dehydrogenase (EC 1.1.1.43), encoded by WP_008293545.1.
- FAD [cytosol] + D-Gluconate [periplasm] ⇌ FADH2 [cytosol] + 2-Dehydro-D-gluconate [periplasm]. GADktpp (EC 1.1.99.3), no gene assigned.